MapMan bin: Phytohormone action > abscisic acid > transport > abscisic acid transporter (ABCG31)
Species: Helianthus annuus
Database: MapMan bin assignment (PLAZA 5.0)
Identifier: 11.1.4.2
Parent bin: Phytohormone action > abscisic acid > transport

Genes assigned to this bin (1):
- HanXRQChr08g0229431
